Organism: Oryza alta
Source: MapMan bin assignment (PLAZA 5.0)

Genes assigned to this bin (2):
- GWHGAZTO037076
- GWHGAZTO085935

MapMan bin: Multi-process regulation > UPR (Unfolded Protein Response) signalling > S1P/S2P-bZIP17/28 pathway > transcription factor protease (S1P)
Identifier: 27.11.2.1
Parent bin: Multi-process regulation > UPR (Unfolded Protein Response) signalling > S1P/S2P-bZIP17/28 pathway
